# Secondary metabolism > phenolics > flavonoid biosynthesis > polyketide/acetate pathway > hydroxyacyl-CoA dehydrogenase (HCD)

Organism: Brassica oleracea
Source: MapMan bin assignment (PLAZA 5.0)

Genes assigned to this bin (1):
- BolC2t08282H

Identifier: 9.2.2.1.2
Parent bin: Secondary metabolism > phenolics > flavonoid biosynthesis > polyketide/acetate pathway
